One subsystem of EMBL GEMs Atopococcus tabaci DSM 17538, a genome-scale metabolic model of Atopococcus tabaci DSM 17538: 3 reactions and 1 gene.
The model file names no subsystems; reactions are grouped by the subsystem or pathway that their identifiers have in BiGG, VMH, KEGG or MetaCyc, so a group may be only a fragment of its pathway.

reaction | equation | compartment | EC | gene rule | PMID
2 Methylprop 2 enoyl CoA  2 Methylbut 2 enoyl CoA | H2O + Trans-2-Methylbut-2-enoyl-CoA <-> (S)-3-Hydroxy-2-methylbutyryl-CoA | cytosol | 4.2.1.17 | - | -
3 hydroxyacyl CoA dehydrogenase  2 Methylacetoacetyl CoA | Nicotinamide adenine dinucleotide + (S)-3-Hydroxy-2-methylbutyryl-CoA <-> H+ + Nicotinamide adenine dinucleotide - reduced + 2-Methyl-3-acetoacetyl-CoA | cytosol | 1.1.1.35 | - | -
2-Methylacetyl-CoA thiolase | Coenzyme A + 2-Methyl-3-acetoacetyl-CoA -> Acetyl-CoA + Propanoyl-CoA | cytosol | 2.3.1.9 | WP_028273396.1 | -

Subsystem: Valine, leucine and isoleucine degradation